Selenocompound metabolism - Cyclobacterium marinum
KEGG pathway cmr00450
Organism: Cyclobacterium marinum (Prokaryotes > Bacteria > Bacteroidota > Cyclobacterium)
Projected from a reference pathway through KEGG orthologs, so not all of it need apply to this organism.
Class: Metabolism > Metabolism of other amino acids

## Reactions
- L-Selenocysteine => L-Alanine + Hydrogen selenide. L-Selenocysteine + Reduced acceptor <=> Hydrogen selenide + L-Alanine + Acceptor (R03599, EC 4.4.1.16). Catalysed by cysteine desulfurase / selenocysteine lyase: Cycma_4718.
- L-Seryl-tRNA(Sec) + Selenophosphoric acid => L-Selenocysteinyl-tRNA(Sec). L-Seryl-tRNA(Sec) + Selenophosphoric acid <=> L-Selenocysteinyl-tRNA(Sec) + Orthophosphate (R08219, EC 2.9.1.1). Catalysed by L-seryl-tRNA(Ser) seleniumtransferase: Cycma_1976, Cycma_2046, Cycma_3896.
- Selenate => Adenylyl selenate. ATP + Selenate <=> Diphosphate + Adenylyl selenate (R04929, EC 2.7.7.4). Catalysed by sulfate adenylyltransferase subunit 1: Cycma_5092; sulfate adenylyltransferase subunit 2: Cycma_5093.
- L-Selenocysteine => L-Selenocystathionine. O-Phosphorylhomoserine + L-Selenocysteine <=> L-Selenocystathionine + Orthophosphate (R04944, EC 2.5.1.48). Catalysed by cystathionine gamma-synthase: Cycma_0792.
- L-Selenocystathionine => Selenohomocysteine. L-Selenocystathionine + H2O <=> Selenohomocysteine + Ammonia + Pyruvate (R04941, EC 4.4.1.13). Catalysed by cysteine-S-conjugate beta-lyase: Cycma_0964.
- Selenohomocysteine => L-Selenomethionine. Selenohomocysteine + 5-Methyltetrahydropteroyltri-L-glutamate <=> L-Selenomethionine + Tetrahydropteroyltri-L-glutamate (R09365, EC 2.1.1.13, 2.1.1.14). Catalysed by 5-methyltetrahydrofolate--homocysteine methyltransferase: Cycma_3064, Cycma_3065; 5-methyltetrahydropteroyltriglutamate--homocysteine methyltransferase: Cycma_2165.
- L-Selenomethionine => Selenomethionyl-tRNA(Met). ATP + L-Selenomethionine + tRNA(Met) <=> AMP + Diphosphate + Selenomethionyl-tRNA(Met) (R04773, EC 6.1.1.10). Catalysed by methionyl-tRNA synthetase: Cycma_3402.
- L-Selenocysteine => L-Selenocystathionine. O-Succinyl-L-homoserine + L-Selenocysteine <=> L-Selenocystathionine + Succinate (R04946, EC 2.5.1.48). Catalysed by cystathionine gamma-synthase: Cycma_0792.
- Selenite => Hydrogen selenide. Hydrogen selenide + 3 NADP+ + 3 H2O <=> Selenite + 3 NADPH + 5 H+ (R03596, EC 1.8.1.9). Catalysed by thioredoxin reductase (NADPH): Cycma_1744, Cycma_3133, Cycma_3226.
- Methylselenic acid => Methaneselenol. 2 NADPH + 2 H+ + Methylselenic acid <=> 2 NADP+ + 2 H2O + Methaneselenol (R09372, EC 1.8.1.9). Catalysed by thioredoxin reductase (NADPH): Cycma_1744, Cycma_3133, Cycma_3226.
